Heme biosynthesis in Prescottella equi DSSKP-R-001

Genome GCF_003013675.1 (Actinomycetota); 12 of 14 orthologous groups present.

- GlnS, Glutamyl-tRNA synthetase (COG0008; EC 6.1.1.17): C7H75_RS01670 (WP_106850864.1, 304 aa), C7H75_RS16510 (WP_013416606.1, 490 aa)
- HemA, Glutamyl-tRNA reductase (COG0373; EC 1.2.1.70): C7H75_RS19565 (WP_005518098.1, 457 aa)
- HemL, Glutamate-1-semialdehyde aminotransferase (COG0001; EC 5.4.3.8): C7H75_RS19480 (WP_005518130.1, 444 aa)
- HemB, Delta-aminolevulinic acid dehydratase (porphobilinogen synthase) (COG0113; EC 4.2.1.24): C7H75_RS19550 (WP_005518101.1, 325 aa)
- HemC, Porphobilinogen deaminase (COG0181; EC 2.5.1.61): C7H75_RS19560 (WP_005518099.1, 334 aa)
- HemD, Uroporphyrinogen-III synthase (COG1587; EC 4.2.1.75): C7H75_RS17260 (WP_044991360.1, 389 aa), C7H75_RS19555 (WP_005518100.1, 521 aa)
- HemE, Uroporphyrinogen-III decarboxylase (COG0407; EC 4.1.1.37): C7H75_RS11260 (WP_013415835.1, 355 aa)
- HemN, Coproporphyrinogen III oxidase, SAM-dependent (COG0635; EC 1.3.98.3): C7H75_RS15480 (WP_233281774.1, 399 aa)
- FldA, Protoporphyrinogen IX dehydrogenase (menaquionone) (COG0716; EC 1.3.5.3): C7H75_RS19750 (WP_064058435.1, 166 aa)
- HemY, Protoporphyrinogen IX oxidase (COG1232; EC 1.3.3.4): C7H75_RS11265 (WP_106851359.1, 454 aa)
- HemH, Protoheme ferro-lyase (ferrochelatase) (COG0276; EC 4.99.1.1): C7H75_RS12190 (WP_022595849.1, 356 aa)
- CysG2, Siroheme synthase (precorrin-2 oxidase/ferrochelatase domain) (COG1648; EC 1.3.1.76): C7H75_RS10375 (WP_013415720.1, 408 aa)
Not found in this genome: HemF (COG0408), HemJ (COG1981)
